Clusters of the STRING functional association network
Organism: Shigella flexneri

Mixed, incl. Glutathione S-transferase, C-terminal domain, and Nucleotidyltransferase activity: ycgB (Putative sporulation protein); dsrB (Conserved hypothetical protein); SF1998 (Conserved hypothetical protein); yfcG (Putative S-transferase); fic (Protein induced in stationary phase); yhfG (Conserved hypothetical protein)
Aldo/keto reductase family: yafB (Putative aldose reductase); iolS (Putative reductase); ydhF (Conserved hypothetical protein); tas (Conserved hypothetical protein); yqhE (Conserved hypothetical protein)
Mixed, incl. NlpC/P60 family, and Oligoribonuclease: SF0315 (Conserved hypothetical protein); yaiD (Conserved hypothetical protein); ybcI (Conserved hypothetical protein); ybcJ (Conserved hypothetical protein); pheM (phenylalanyl-tRNA synthetase (pheST) operon leader peptide); nlpC (Lipoprotein); yhjH_2 (Conserved hypothetical protein); selO (Conserved hypothetical protein); slyB (Putative outer membrane protein); ydhO (Putative lipoprotein); sbcB (Exonuclease I, 3 --> 5 specific); yjgA (Putative alpha helix protein)
Mixed, incl. Endopeptidase, NLPC/P60 domain, and LexA-binding, inner membrane-associated putative hydrolase: ybcI (Conserved hypothetical protein); ybcJ (Conserved hypothetical protein); slyB (Putative outer membrane protein); ydhO (Putative lipoprotein); yjgA (Putative alpha helix protein)
Mixed, incl. Oxidative phosphorylation, and Respiratory-chain NADH dehydrogenase, 49 Kd subunit: cyoE (Protoheme IX farnesyltransferase); cyoD (Cytochrome o ubiquinol oxidase subunit IV); cyoC (Cytochrome o ubiquinol oxidase subunit III); cydB (Cytochrome d terminal oxidase polypeptide subunit II); cydA (Cytochrome d terminal oxidase, polypeptide subunit I); cydC (ATP-binding component of cytochrome-related transport); cydD (ATP-binding component of cytochrome-related transport); appC (Probable third cytochrome oxidase, subunit I); appB (Probable third cytochrome oxidase, subunit II); ndh (Respiratory NADH dehydrogenase); ydbK (Putative oxidoreductase, Fe-S subunit); nuoN (NADH dehydrogenase I chain N); nuoM (NADH dehydrogenase I chain M); nuoL (NADH dehydrogenase I chain L); nuoK (NADH dehydrogenase I chain K); nuoJ (NADH dehydrogenase I chain J); nuoI (NADH dehydrogenase I chain I); nuoH (NADH dehydrogenase I chain H); nuoG (NADH dehydrogenase I chain G); nuoF (NADH dehydrogenase I chain F); nuoE (NADH dehydrogenase I chain E); nuoC (NADH dehydrogenase I chain C, D); nuoB (NADH dehydrogenase I chain B); nuoA (NADH dehydrogenase I chain A); hyfC (Similar to Escherichia coli K12 hydrogenase 4 membrane subunit gi: 178); hyfD (Hydrogenase 4 membrane subunit); hyfE (Hydrogenase 4 membrane subunit); hyfF (Hydrogenase 4 membrane subunit); SF2530 (Large subunit of hydrogenase 3); SF2531 (Large subunit of hydrogenase 3); hyfH (Hydrogenase 4 Fe-S subunit); hyfI (Hydrogenase 4 Fe-S subunit); SF2534 (Putative protein processing element); yfhL (Conserved hypothetical protein); hydN (4Fe-4S iron-sulfur protein); hycE (Large subunit of hydrogenase 3 (part of FHL complex)); hycD (Membrane-spanning protein of hydrogenase 3 (part of FHL complex)); hycC (Membrane-spanning protein of hydrogenase 3 (part of FHL complex)); hycB (Formate hydrogenlyase subunit 2); hycA (Formate hydrogenlyase regulatory protein); yraR (Conserved hypothetical protein)
Mixed, incl. Oxidative phosphorylation, and Respiratory-chain NADH dehydrogenase, 49 Kd subunit: cyoE (Protoheme IX farnesyltransferase); cyoD (Cytochrome o ubiquinol oxidase subunit IV); cyoC (Cytochrome o ubiquinol oxidase subunit III); ndh (Respiratory NADH dehydrogenase); ydbK (Putative oxidoreductase, Fe-S subunit); nuoN (NADH dehydrogenase I chain N); nuoM (NADH dehydrogenase I chain M); nuoL (NADH dehydrogenase I chain L); nuoK (NADH dehydrogenase I chain K); nuoJ (NADH dehydrogenase I chain J); nuoI (NADH dehydrogenase I chain I); nuoH (NADH dehydrogenase I chain H); nuoG (NADH dehydrogenase I chain G); nuoF (NADH dehydrogenase I chain F); nuoE (NADH dehydrogenase I chain E); nuoC (NADH dehydrogenase I chain C, D); nuoB (NADH dehydrogenase I chain B); nuoA (NADH dehydrogenase I chain A); hyfC (Similar to Escherichia coli K12 hydrogenase 4 membrane subunit gi: 178); hyfD (Hydrogenase 4 membrane subunit); hyfE (Hydrogenase 4 membrane subunit); hyfF (Hydrogenase 4 membrane subunit); SF2530 (Large subunit of hydrogenase 3); SF2531 (Large subunit of hydrogenase 3); hyfH (Hydrogenase 4 Fe-S subunit); hyfI (Hydrogenase 4 Fe-S subunit); SF2534 (Putative protein processing element); yfhL (Conserved hypothetical protein); hydN (4Fe-4S iron-sulfur protein); hycE (Large subunit of hydrogenase 3 (part of FHL complex)); hycD (Membrane-spanning protein of hydrogenase 3 (part of FHL complex)); hycC (Membrane-spanning protein of hydrogenase 3 (part of FHL complex)); hycB (Formate hydrogenlyase subunit 2); hycA (Formate hydrogenlyase regulatory protein); yraR (Conserved hypothetical protein)
Quinone, and Cytochrome bo3 ubiquinol oxidase activity: cyoE (Protoheme IX farnesyltransferase); cyoD (Cytochrome o ubiquinol oxidase subunit IV); cyoC (Cytochrome o ubiquinol oxidase subunit III); ndh (Respiratory NADH dehydrogenase); ydbK (Putative oxidoreductase, Fe-S subunit); nuoN (NADH dehydrogenase I chain N); nuoM (NADH dehydrogenase I chain M); nuoL (NADH dehydrogenase I chain L); nuoK (NADH dehydrogenase I chain K); nuoJ (NADH dehydrogenase I chain J); nuoI (NADH dehydrogenase I chain I); nuoH (NADH dehydrogenase I chain H); nuoG (NADH dehydrogenase I chain G); nuoF (NADH dehydrogenase I chain F); nuoE (NADH dehydrogenase I chain E); nuoC (NADH dehydrogenase I chain C, D); nuoB (NADH dehydrogenase I chain B); nuoA (NADH dehydrogenase I chain A); yfhL (Conserved hypothetical protein); yraR (Conserved hypothetical protein)
Quinone, and Proton-conducting membrane transporter: nuoN (NADH dehydrogenase I chain N); nuoM (NADH dehydrogenase I chain M); nuoL (NADH dehydrogenase I chain L); nuoK (NADH dehydrogenase I chain K); nuoJ (NADH dehydrogenase I chain J); nuoI (NADH dehydrogenase I chain I); nuoH (NADH dehydrogenase I chain H); nuoG (NADH dehydrogenase I chain G); nuoF (NADH dehydrogenase I chain F); nuoE (NADH dehydrogenase I chain E); nuoB (NADH dehydrogenase I chain B); nuoA (NADH dehydrogenase I chain A)
NADH dehydrogenase (ubiquinone) activity, and NADH-ubiquinone oxidoreductase chain 4L/Mnh complex subunit C1-like: nuoN (NADH dehydrogenase I chain N); nuoM (NADH dehydrogenase I chain M); nuoK (NADH dehydrogenase I chain K); nuoJ (NADH dehydrogenase I chain J); nuoF (NADH dehydrogenase I chain F); nuoB (NADH dehydrogenase I chain B); nuoA (NADH dehydrogenase I chain A)
Mixed, incl. Respiratory-chain NADH dehydrogenase, 49 Kd subunit, and Proton-conducting membrane transporter: hyfC (Similar to Escherichia coli K12 hydrogenase 4 membrane subunit gi: 178); hyfD (Hydrogenase 4 membrane subunit); hyfE (Hydrogenase 4 membrane subunit); hyfF (Hydrogenase 4 membrane subunit); SF2530 (Large subunit of hydrogenase 3); SF2531 (Large subunit of hydrogenase 3); hyfH (Hydrogenase 4 Fe-S subunit); hyfI (Hydrogenase 4 Fe-S subunit); SF2534 (Putative protein processing element); hycE (Large subunit of hydrogenase 3 (part of FHL complex)); hycD (Membrane-spanning protein of hydrogenase 3 (part of FHL complex)); hycC (Membrane-spanning protein of hydrogenase 3 (part of FHL complex)); hycB (Formate hydrogenlyase subunit 2)
Respiratory-chain NADH dehydrogenase, 49 Kd subunit, and NADH dehydrogenase: hyfC (Similar to Escherichia coli K12 hydrogenase 4 membrane subunit gi: 178); hyfF (Hydrogenase 4 membrane subunit); SF2530 (Large subunit of hydrogenase 3); SF2531 (Large subunit of hydrogenase 3); hyfI (Hydrogenase 4 Fe-S subunit)
Cytochrome bd terminal oxidase subunit II, and ABC transporter transmembrane region: cydB (Cytochrome d terminal oxidase polypeptide subunit II); cydA (Cytochrome d terminal oxidase, polypeptide subunit I); cydC (ATP-binding component of cytochrome-related transport); cydD (ATP-binding component of cytochrome-related transport); appC (Probable third cytochrome oxidase, subunit I); appB (Probable third cytochrome oxidase, subunit II)
Mixed, incl. Nitrotoluene degradation, and Protein maturation: hyaA (Hydrogenase-1 small subunit); hyaB (Hydrogenase-1 large subunit); hyaC (Probable Ni/Fe-hydrogenase 1 b-type cytochrome subunit); hyaD (Hydrogenase-1 operon protein hyaD); hyaE (Hydrogenase-1 operon protein hyaE); hyaF (Hydrogenase-1 operon protein hyaF); SF0979 (Hydrogenase-1 operon protein); hypF (Transcriptional regulatory protein); hypA (HypA protein); hypB (Guanine-nucleotide binding protein); hypC (Hydrogenase isoenzyme HypC); hypD (Hydrogenase isoenzyme HypD); hypE (hypE product); fhlA (Formate hydrogen-lyase transcriptional activator for fdhF, hyc and hyp); hybG (Hydrogenase-2 component); hybF (Hydrogenase-2 component); hybE (Hydrogenase-2 component); hybD (Hydrogenase-2 component); hybC (Hydrogenase-2 large subunit); hybB (Cytochrome Ni/Fe component of hydrogenase-2); hybA (Hydrogenase-2 small subunit); hyb0 (Putative hydrogenase subunit)
Mixed, incl. Nitrotoluene degradation, and HupH hydrogenase expression protein, C-terminal conserved region: hyaA (Hydrogenase-1 small subunit); hyaB (Hydrogenase-1 large subunit); hyaC (Probable Ni/Fe-hydrogenase 1 b-type cytochrome subunit); hyaD (Hydrogenase-1 operon protein hyaD); hyaE (Hydrogenase-1 operon protein hyaE); hyaF (Hydrogenase-1 operon protein hyaF); SF0979 (Hydrogenase-1 operon protein); hybG (Hydrogenase-2 component); hybF (Hydrogenase-2 component); hybE (Hydrogenase-2 component); hybD (Hydrogenase-2 component); hybC (Hydrogenase-2 large subunit); hybB (Cytochrome Ni/Fe component of hydrogenase-2); hybA (Hydrogenase-2 small subunit); hyb0 (Putative hydrogenase subunit)
Mixed, incl. Nitrotoluene degradation, and Polysulphide reductase, NrfD: hybE (Hydrogenase-2 component); hybD (Hydrogenase-2 component); hybC (Hydrogenase-2 large subunit); hybB (Cytochrome Ni/Fe component of hydrogenase-2); hybA (Hydrogenase-2 small subunit); hyb0 (Putative hydrogenase subunit)
Mixed, incl. Methyltransferase HemK-like, and Ribosomal large subunit binding: ychF (Putative GTP-binding protein); pth (peptidyl-tRNA hydrolase); prfA (Peptide chain release factor RF-1); hemK (Possible protoporphyrinogen oxidase); sirB2 (Conserved hypothetical protein); ychA (Conserved hypothetical protein)
Ferredoxin hydrogenase activity, and Enzyme activator activity: hyaA (Hydrogenase-1 small subunit); hyaB (Hydrogenase-1 large subunit); hyaC (Probable Ni/Fe-hydrogenase 1 b-type cytochrome subunit); hyaD (Hydrogenase-1 operon protein hyaD); SF0979 (Hydrogenase-1 operon protein)
Mixed, incl. Hydrogenase maturation factor HypA/HybF, and Hydrogenase assembly chaperone, conserved site: hypA (HypA protein); hypB (Guanine-nucleotide binding protein); hypC (Hydrogenase isoenzyme HypC); hypD (Hydrogenase isoenzyme HypD); hypE (hypE product)
Mixed, incl. Iron-sulfur cluster assembly, and Oxidoreductase FAD-binding domain: yabH (Putative DNA-binding protein); yadR (Conserved hypothetical protein); hcr (Putative enzyme); ybjW (Putative prismane HCP protein); ycbX (Conserved hypothetical protein); yeaX (Putative diogenase beta subunit); ynhC (Conserved hypothetical protein); ynhD (Putative ATP-binding component of a transport system); ynhE (Conserved hypothetical protein); ydiC (Conserved hypothetical protein); yffG (Putative oxidoreductase, Fe-S subunit); yfhJ (Conserved hypothetical protein); fdx ([2FE-2S] ferredoxin, electron carrer protein); hscA (Hsp70 protein family heat shock protein, chaperone); yfhE (Conserved hypothetical protein); yfhF (Putative regulator); iscU (Conserved hypothetical protein); yfhO (Putative aminotransferase); iscR (Conserved hypothetical protein); hmpA (Dihydropteridine reductase); ygaA (Putative 2-component transcriptional regulator); norV (Putative flavodoxin); ygbD (Putative oxidoreductase); SF2824 (Conserved hypothetical protein); ygdK (Conserved hypothetical protein); yhgI (Conserved hypothetical protein); cyaY (Conserved hypothetical protein); yiiM (Conserved hypothetical protein); ytfE (Conserved hypothetical protein); yjeB (Conserved hypothetical protein)
Iron-sulfur cluster assembly, and TerB-like: yabH (Putative DNA-binding protein); yadR (Conserved hypothetical protein); ynhC (Conserved hypothetical protein); ynhD (Putative ATP-binding component of a transport system); ynhE (Conserved hypothetical protein); ydiC (Conserved hypothetical protein); yfhJ (Conserved hypothetical protein); fdx ([2FE-2S] ferredoxin, electron carrer protein); hscA (Hsp70 protein family heat shock protein, chaperone); yfhE (Conserved hypothetical protein); yfhF (Putative regulator); iscU (Conserved hypothetical protein); yfhO (Putative aminotransferase); iscR (Conserved hypothetical protein); SF2824 (Conserved hypothetical protein); ygdK (Conserved hypothetical protein); yhgI (Conserved hypothetical protein); cyaY (Conserved hypothetical protein)
Iron-sulfur cluster assembly, and TerB-like: yabH (Putative DNA-binding protein); yadR (Conserved hypothetical protein); yfhJ (Conserved hypothetical protein); fdx ([2FE-2S] ferredoxin, electron carrer protein); hscA (Hsp70 protein family heat shock protein, chaperone); yfhE (Conserved hypothetical protein); yfhF (Putative regulator); iscU (Conserved hypothetical protein); yfhO (Putative aminotransferase); iscR (Conserved hypothetical protein); yhgI (Conserved hypothetical protein); cyaY (Conserved hypothetical protein)
Iron-sulfur cluster assembly: yfhJ (Conserved hypothetical protein); fdx ([2FE-2S] ferredoxin, electron carrer protein); hscA (Hsp70 protein family heat shock protein, chaperone); yfhE (Conserved hypothetical protein); yfhF (Putative regulator)
Mixed, incl. Fe-S metabolism associated domain, and FeS cluster insertion protein: ynhC (Conserved hypothetical protein); ynhD (Putative ATP-binding component of a transport system); ynhE (Conserved hypothetical protein); ydiC (Conserved hypothetical protein); SF2824 (Conserved hypothetical protein); ygdK (Conserved hypothetical protein)
Mixed, incl. Oxidoreductase FAD-binding domain, and MOSC domain: hcr (Putative enzyme); ybjW (Putative prismane HCP protein); ycbX (Conserved hypothetical protein); yeaX (Putative diogenase beta subunit); yffG (Putative oxidoreductase, Fe-S subunit); hmpA (Dihydropteridine reductase); ygaA (Putative 2-component transcriptional regulator); norV (Putative flavodoxin); ygbD (Putative oxidoreductase); yiiM (Conserved hypothetical protein); ytfE (Conserved hypothetical protein); yjeB (Conserved hypothetical protein)
Response to nitrosative stress, and Oxidoreductase activity, acting on other nitrogenous compounds as donors: hcr (Putative enzyme); ybjW (Putative prismane HCP protein); hmpA (Dihydropteridine reductase); norV (Putative flavodoxin); ygbD (Putative oxidoreductase); ytfE (Conserved hypothetical protein)
Mixed, incl. RNA catabolic process, and Peptidyl-proline modification: hrpB (Helicase); ppiB (Peptidyl-prolyl cis-trans isomerase B (rotamase B)); cspE (Cold shock protein); rhlE (Putative ATP-dependent RNA helicase); rpsA (30S ribosomal subunit protein S1); rne (Similar to Escherichia coli K12 flagellar biosynthesis); rnb (Exoribonuclease 2); rnd (RNase D); hrpA (Helicase); ypfI (Conserved hypothetical protein); deaD (Inducible ATP-independent RNA helicase); pnp (Polynucleotide phosphorylase); ppiA (Peptidyl-prolyl cis-trans isomerase A (rotamase A)); yhgJ (RNA 3'-terminal phosphate cyclase (ATP)); rph (RNase PH); rhlB (Putative ATP-dependent RNA helicase); vacB (Putative enzyme)
Mixed, incl. Molybdopterin oxidoreductase, and Cytochrome complex assembly: ybbB (Putative capsule anchoring protein); dmsA (Anaerobic dimethyl sulfoxide reductase subunit A); dmsB (Anaerobic dimethyl sulfoxide reductase subunit B); dmsC (Anaerobic dimethyl sulfoxide reductase subunit C); yccM (Conserved hypothetical protein); torC (Trimethylamine N-oxide reductase, cytochrome c-type subunit); selD (Selenophosphate synthase); ydeP (Putative oxidoreductase, major subunit); ynfE (Conserved hypothetical protein); SF1598 (Putative anaerobic dimethyl sulfoxide reductase subunit A); dmsA_5 (Putative anaerobic dimethyl sulfoxide reductase subunit A); SF1610 (Tat-targeted selenate reductase subunit YnfG); dmsC2 (Putative DMSO reductase anchor subunit); dmsD (Putative oxidoreductase component); fdnI (Formate dehydrogenase-N, nitrate-inducible, cytochrome B556(Fdn) gamma); fdnH (Formate dehydrogenase-N, nitrate-inducible, iron-sulfur beta subunit); fdnG (Formate dehydrogenase-N, nitrate-inducible, alpha subunit); bisZ (Biotin sulfoxide reductase 2); yecK (Putative cytochrome C-type protein); ccmH (Possible subunit of heme lyase); dsbE (Disulfide oxidoreductase); ccmF (Cytochrome c-type biogenesis protein); ccmE (Cytochrome-c biosynthesis heme-carrier protein ccmE); ccmD (Heme exporter protein C); ccmC (Heme exporter protein C); ccmB (Heme exporter protein B, cytochrome c-type biogenesis protein); ccmA (ATP-binding protein of heme exporter A); napC (Cytochrome c-type protein); napB (Cytochrome c-type protein); napH (Ferredoxin-type protein); napG (Ferredoxin-type protein); napA (Probable nitrate reductase 3); napD (Conserved hypothetical protein); napF (Ferredoxin-type protein); selA (Selenocysteine synthase: L-seryl-tRNA (Ser) selenium transferase); fdhE (FdhE protein); fdoI (Formate dehydrogenase, cytochrome B556 (FDO) subunit); fdoH (Formate dehydrogenase-O, iron-sulfur subunit); fdoG (Formate dehydrogenase-O, major subunit); fdhD (FdhD protein); nrfA (Cytochrome c-552); nrfB (Formate-dependent nitrite reductase); nrfC (Formate-dependent nitrite reductase); nrfD (Formate-dependent nitrate reductase, transmembrane protein); nrfE (Formate-dependent nitrite reductase); nrfF (Component of formate-dependent nitrite reductase complex); nrfG (Component of formate-dependent nitrite reductase complex)
Mixed, incl. Cytochrome complex assembly, and NapC/NirT cytochrome c family, N-terminal region: torC (Trimethylamine N-oxide reductase, cytochrome c-type subunit); bisZ (Biotin sulfoxide reductase 2); yecK (Putative cytochrome C-type protein); ccmH (Possible subunit of heme lyase); dsbE (Disulfide oxidoreductase); ccmF (Cytochrome c-type biogenesis protein); ccmE (Cytochrome-c biosynthesis heme-carrier protein ccmE); ccmD (Heme exporter protein C); ccmC (Heme exporter protein C); ccmB (Heme exporter protein B, cytochrome c-type biogenesis protein); ccmA (ATP-binding protein of heme exporter A); napC (Cytochrome c-type protein); napB (Cytochrome c-type protein); napH (Ferredoxin-type protein); napG (Ferredoxin-type protein); napA (Probable nitrate reductase 3); napD (Conserved hypothetical protein); napF (Ferredoxin-type protein); nrfA (Cytochrome c-552); nrfB (Formate-dependent nitrite reductase); nrfC (Formate-dependent nitrite reductase); nrfD (Formate-dependent nitrate reductase, transmembrane protein); nrfE (Formate-dependent nitrite reductase); nrfF (Component of formate-dependent nitrite reductase complex); nrfG (Component of formate-dependent nitrite reductase complex)
Cytochrome complex assembly, and Twin-arginine translocation pathway, signal sequence: ccmH (Possible subunit of heme lyase); dsbE (Disulfide oxidoreductase); ccmF (Cytochrome c-type biogenesis protein); ccmE (Cytochrome-c biosynthesis heme-carrier protein ccmE); ccmD (Heme exporter protein C); ccmC (Heme exporter protein C); ccmB (Heme exporter protein B, cytochrome c-type biogenesis protein); ccmA (ATP-binding protein of heme exporter A); napC (Cytochrome c-type protein); napB (Cytochrome c-type protein); napH (Ferredoxin-type protein); napG (Ferredoxin-type protein); napA (Probable nitrate reductase 3); napD (Conserved hypothetical protein); napF (Ferredoxin-type protein)
Heme transport: ccmE (Cytochrome-c biosynthesis heme-carrier protein ccmE); ccmD (Heme exporter protein C); ccmC (Heme exporter protein C); ccmB (Heme exporter protein B, cytochrome c-type biogenesis protein); ccmA (ATP-binding protein of heme exporter A)
Mixed, incl. Peptidyl-proline modification, and Helicase associated domain (HA2)  Add an annotation: hrpB (Helicase); ppiB (Peptidyl-prolyl cis-trans isomerase B (rotamase B)); rhlE (Putative ATP-dependent RNA helicase); rpsA (30S ribosomal subunit protein S1); rnd (RNase D); hrpA (Helicase); ypfI (Conserved hypothetical protein); deaD (Inducible ATP-independent RNA helicase); ppiA (Peptidyl-prolyl cis-trans isomerase A (rotamase A)); yhgJ (RNA 3'-terminal phosphate cyclase (ATP)); rph (RNase PH); vacB (Putative enzyme)
Twin-arginine translocation pathway, signal sequence, and Multiheme cytochrome superfamily: napC (Cytochrome c-type protein); napB (Cytochrome c-type protein); napH (Ferredoxin-type protein); napG (Ferredoxin-type protein); napA (Probable nitrate reductase 3)
Mixed, incl. S1 domain, and AAA domain: rpsA (30S ribosomal subunit protein S1); rnd (RNase D); hrpA (Helicase); ypfI (Conserved hypothetical protein); yhgJ (RNA 3'-terminal phosphate cyclase (ATP)); rph (RNase PH); vacB (Putative enzyme)
Mixed, incl. Polysulphide reductase, NrfD, and Multiheme cytochrome superfamily: nrfA (Cytochrome c-552); nrfB (Formate-dependent nitrite reductase); nrfC (Formate-dependent nitrite reductase); nrfD (Formate-dependent nitrate reductase, transmembrane protein); nrfE (Formate-dependent nitrite reductase); nrfF (Component of formate-dependent nitrite reductase complex); nrfG (Component of formate-dependent nitrite reductase complex)
Mixed, incl. Molybdopterin oxidoreductase, and Selenium: ybbB (Putative capsule anchoring protein); dmsA (Anaerobic dimethyl sulfoxide reductase subunit A); dmsB (Anaerobic dimethyl sulfoxide reductase subunit B); dmsC (Anaerobic dimethyl sulfoxide reductase subunit C); selD (Selenophosphate synthase); ydeP (Putative oxidoreductase, major subunit); ynfE (Conserved hypothetical protein); SF1598 (Putative anaerobic dimethyl sulfoxide reductase subunit A); dmsA_5 (Putative anaerobic dimethyl sulfoxide reductase subunit A); SF1610 (Tat-targeted selenate reductase subunit YnfG); dmsC2 (Putative DMSO reductase anchor subunit); dmsD (Putative oxidoreductase component); fdnI (Formate dehydrogenase-N, nitrate-inducible, cytochrome B556(Fdn) gamma); fdnH (Formate dehydrogenase-N, nitrate-inducible, iron-sulfur beta subunit); fdnG (Formate dehydrogenase-N, nitrate-inducible, alpha subunit); selA (Selenocysteine synthase: L-seryl-tRNA (Ser) selenium transferase); fdhE (FdhE protein); fdoI (Formate dehydrogenase, cytochrome B556 (FDO) subunit); fdoH (Formate dehydrogenase-O, iron-sulfur subunit); fdoG (Formate dehydrogenase-O, major subunit); fdhD (FdhD protein)
Mixed, incl. Selenium, and Formate oxidation: ybbB (Putative capsule anchoring protein); selD (Selenophosphate synthase); ydeP (Putative oxidoreductase, major subunit); fdnI (Formate dehydrogenase-N, nitrate-inducible, cytochrome B556(Fdn) gamma); fdnH (Formate dehydrogenase-N, nitrate-inducible, iron-sulfur beta subunit); fdnG (Formate dehydrogenase-N, nitrate-inducible, alpha subunit); selA (Selenocysteine synthase: L-seryl-tRNA (Ser) selenium transferase); fdhE (FdhE protein); fdoI (Formate dehydrogenase, cytochrome B556 (FDO) subunit); fdoH (Formate dehydrogenase-O, iron-sulfur subunit); fdoG (Formate dehydrogenase-O, major subunit); fdhD (FdhD protein)
Mixed, incl. Formate oxidation, and Molybdopterin oxidoreductase Fe4S4 domain: fdnI (Formate dehydrogenase-N, nitrate-inducible, cytochrome B556(Fdn) gamma); fdnH (Formate dehydrogenase-N, nitrate-inducible, iron-sulfur beta subunit); fdnG (Formate dehydrogenase-N, nitrate-inducible, alpha subunit); fdhE (FdhE protein); fdoI (Formate dehydrogenase, cytochrome B556 (FDO) subunit); fdoH (Formate dehydrogenase-O, iron-sulfur subunit); fdoG (Formate dehydrogenase-O, major subunit)
Mixed, incl. TorD-like superfamily, and DMSO reductase anchor subunit (DmsC): ynfE (Conserved hypothetical protein); SF1598 (Putative anaerobic dimethyl sulfoxide reductase subunit A); dmsA_5 (Putative anaerobic dimethyl sulfoxide reductase subunit A); SF1610 (Tat-targeted selenate reductase subunit YnfG); dmsC2 (Putative DMSO reductase anchor subunit); dmsD (Putative oxidoreductase component)
